Pathway: Glycine, serine and threonine metabolism - Hymenobacter volaticus
KEGG pathway hvl00260
Organism: Hymenobacter volaticus (Prokaryotes > Bacteria > Bacteroidota > Hymenobacter)
Projected from a reference pathway through KEGG orthologs, so not all of it need apply to this organism.
Class: Metabolism > Amino acid metabolism

Serine is derived from 3-phospho-D-glycerate, an intermediate of glycolysis, and glycine is derived from serine. Threonine is an essential amino acid, which animals cannot synthesize. In bacteria and plants, threonine is derived from aspartate.

Threonine biosynthesis, aspartate => homoserine => threonine (module M00018, complete in this genome):
Step 1: L-Aspartate => 4-Phospho-L-aspartate. ATP + L-Aspartate <=> ADP + 4-Phospho-L-aspartate (R00480, EC 2.7.2.4). Catalysed by aspartate kinase: MUN86_05815, MUN86_07215; bifunctional aspartokinase / homoserine dehydrogenase 1: thrA (MUN86_22375).
Step 2: 4-Phospho-L-aspartate => L-Aspartate 4-semialdehyde. L-Aspartate 4-semialdehyde + Orthophosphate + NADP+ <=> 4-Phospho-L-aspartate + NADPH + H+ (R02291, EC 1.2.1.11). Catalysed by aspartate-semialdehyde dehydrogenase: MUN86_20015.
Step 3: L-Aspartate 4-semialdehyde <=> L-Homoserine. L-Homoserine + NAD+ <=> L-Aspartate 4-semialdehyde + NADH + H+ (R01773, EC 1.1.1.3). Catalysed by homoserine dehydrogenase: MUN86_20100; bifunctional aspartokinase / homoserine dehydrogenase 1: thrA. Alternatively: L-Homoserine + NADP+ <=> L-Aspartate 4-semialdehyde + NADPH + H+ (R01775, EC 1.1.1.3). Catalysed by homoserine dehydrogenase: MUN86_20100; bifunctional aspartokinase / homoserine dehydrogenase 1: thrA.
Step 4: L-Homoserine => O-Phospho-L-homoserine. ATP + L-Homoserine <=> ADP + O-Phospho-L-homoserine (R01771, EC 2.7.1.39). Catalysed by homoserine kinase: MUN86_22380.
Step 5: O-Phospho-L-homoserine => L-Threonine. O-Phospho-L-homoserine + H2O <=> L-Threonine + Orthophosphate (R01466, EC 4.2.3.1). Catalysed by threonine synthase: MUN86_04060, thrC (MUN86_22385).

Glycine cleavage system (module M00621, complete in this genome):
Step 1: Glycine + Lipoylprotein <=> [Protein]-S8-aminomethyldihydrolipoyllysine + CO2 (R03425, EC 1.4.4.2). Catalysed by glycine cleavage system P protein (glycine dehydrogenase): gcvP (MUN86_00855).
Step 2: [Protein]-S8-aminomethyldihydrolipoyllysine + Tetrahydrofolate <=> Dihydrolipoylprotein + 5,10-Methylenetetrahydrofolate + Ammonia (R04125, EC 2.1.2.10). Catalysed by glycine cleavage system T protein (aminomethyltransferase): gcvT (MUN86_17235).
Step 3: Dihydrolipoylprotein => Lipoylprotein. Dihydrolipoylprotein + NAD+ <=> Lipoylprotein + NADH + H+ (R03815, EC 1.8.1.4). Catalysed by dihydrolipoyl dehydrogenase: lpdA (MUN86_00980), lpdA (MUN86_05975).
Step 4: From the substrate of step 2: Glycine + Tetrahydrofolate => Ammonia + 5,10-Methylenetetrahydrofolate. Glycine + Tetrahydrofolate + NAD+ <=> 5,10-Methylenetetrahydrofolate + Ammonia + CO2 + NADH + H+ (R01221, EC 1.4.1.27). Catalysed by glycine cleavage system P protein (glycine dehydrogenase): gcvP; dihydrolipoyl dehydrogenase: lpdA; glycine cleavage system T protein (aminomethyltransferase): gcvT; glycine cleavage system H protein: gcvH (MUN86_20585).

Serine biosynthesis, glycerate-3P => serine (module M00020, partly present):
Step 1: 3-Phospho-D-glycerate <=> 3-Phosphonooxypyruvate. 3-Phospho-D-glycerate + NAD+ <=> 3-Phosphonooxypyruvate + NADH + H+ (R01513, EC 1.1.1.95). Catalysed by D-3-phosphoglycerate dehydrogenase / 2-oxoglutarate reductase: serA (MUN86_16660).
Step 2: 3-Phosphonooxypyruvate <=> O-Phospho-L-serine. O-Phospho-L-serine + 2-Oxoglutarate <=> 3-Phosphonooxypyruvate + L-Glutamate (R04173, EC 2.6.1.52). Catalysed by phosphoserine aminotransferase: MUN86_07920.
Step 3: O-Phospho-L-serine => L-Serine. Reaction R00582. No gene is listed for this step.

Further reactions:
- Glycine <=> L-Serine. 5,10-Methylenetetrahydrofolate + Glycine + H2O <=> Tetrahydrofolate + L-Serine (R00945, EC 2.1.2.1). Catalysed by glycine hydroxymethyltransferase: MUN86_22695.
- L-Serine => Pyruvate. L-Serine <=> Pyruvate + Ammonia (R00220, EC 4.3.1.17, 4.3.1.19). Catalysed by L-serine dehydratase: sdaAA (MUN86_01685), sdaAB (MUN86_11945); threonine dehydratase: ilvA (MUN86_05265).
- L-Threonine <=> Glycine. L-Threonine <=> Glycine + Acetaldehyde (R00751, EC 4.1.2.48). Catalysed by threonine aldolase: MUN86_15470.
- Glycine <=> L-2-Amino-3-oxobutanoic acid. Acetyl-CoA + Glycine <=> CoA + L-2-Amino-3-oxobutanoic acid (R00371, EC 2.3.1.29). Catalysed by glycine C-acetyltransferase: MUN86_11150.
- Glycine <=> L-Allothreonine. L-Allothreonine <=> Glycine + Acetaldehyde (R06171, EC 4.1.2.48). Catalysed by threonine aldolase: MUN86_15470.
- L-Allothreonine => L-2-Amino-3-oxobutanoic acid. L-Allothreonine + NADP+ <=> L-2-Amino-3-oxobutanoic acid + NADPH + H+ (R10851, EC 1.1.1.381). Catalysed by 3-hydroxy acid dehydrogenase / malonic semialdehyde reductase: MUN86_09960.
- L-Threonine => 2-Oxobutanoate. L-Threonine <=> 2-Oxobutanoate + Ammonia (R00996, EC 4.3.1.19). Catalysed by threonine dehydratase: ilvA.
- L-Serine => Phosphatidylserine. CDP-diacylglycerol + L-Serine <=> CMP + Phosphatidylserine (R01800, EC 2.7.8.8). Catalysed by CDP-diacylglycerol---serine O-phosphatidyltransferase: MUN86_02640.
- L-Serine => L-Tryptophan. L-Serine + Indoleglycerol phosphate <=> L-Tryptophan + D-Glyceraldehyde 3-phosphate + H2O (R02722, EC 4.2.1.20). Catalysed by tryptophan synthase alpha chain: trpA (MUN86_08225); tryptophan synthase beta chain: trpB (MUN86_08220).
- D-Glycerate => 2-Phospho-D-glycerate. D-Glycerate + ATP <=> 2-Phospho-D-glycerate + ADP (R08572, EC 2.7.1.165). Catalysed by glycerate 2-kinase: MUN86_19745.
- 2-Phospho-D-glycerate <=> 3-Phospho-D-glycerate (R01518, EC 5.4.2.12). Catalysed by 2,3-bisphosphoglycerate-independent phosphoglycerate mutase: gpmI (MUN86_22340).

Compounds on the reference map, across all species:
CO2; Ammonia; Pyruvate; Glycine; Glyoxylate; L-Aspartate; L-Serine; L-Tryptophan; L-Cysteine; Tetrahydrofolate; 2-Oxobutanoate; Choline; 5,10-Methylenetetrahydrofolate; Hydroxypyruvate; L-Threonine; 3-Phospho-D-glycerate; Sarcosine; D-Glycerate; L-Homoserine; Creatine; 5-Aminolevulinate; L-Aspartate 4-semialdehyde; Methylglyoxal; Betaine aldehyde; Guanidinoacetate; 2-Phospho-D-glycerate; Betaine; D-Serine; 1,3-Diaminopropane; O-Phospho-L-serine; N,N-Dimethylglycine; O-Phospho-L-homoserine; [Protein]-S8-aminomethyldihydrolipoyllysine; Aminoacetone; Lipoylprotein; L-Cystathionine; Phosphatidylserine; Dihydrolipoylprotein; 4-Phospho-L-aspartate; (R)-1-Aminopropan-2-ol; 3-Phosphonooxypyruvate; L-2,4-Diaminobutanoate; L-2-Amino-3-oxobutanoic acid; L-Allothreonine; Ectoine; N(gamma)-Acetyldiaminobutyrate; 5-Hydroxyectoine; N(alpha)-Acetyl-L-2,4-diaminobutyrate

Modules complete in this genome:
- Threonine biosynthesis, aspartate => homoserine => threonine (M00018)
- Glycine cleavage system (M00621)

Related pathways:
- Glycolysis / Gluconeogenesis; Citrate cycle (TCA cycle); Purine metabolism; Alanine, aspartate and glutamate metabolism; Cysteine and methionine metabolism; Valine, leucine and isoleucine biosynthesis; Lysine biosynthesis; Arginine and proline metabolism; Cyanoamino acid metabolism; D-Amino acid metabolism; Glycerophospholipid metabolism; Sphingolipid metabolism; Pyruvate metabolism; Glyoxylate and dicarboxylate metabolism; Propanoate metabolism; Methane metabolism; Porphyrin metabolism; Sulfur metabolism
